Polyketide sugar unit biosynthesis - Aurantimicrobium minutum
KEGG pathway amin00523
Organism: Aurantimicrobium minutum (Prokaryotes > Bacteria > Actinomycetota > Aurantimicrobium)
Projected from a reference pathway through KEGG orthologs, so not all of it need apply to this organism.
Only part of this genome's gene assignments is listed here.
Class: Metabolism > Metabolism of terpenoids and polyketides

## dTDP-L-Rha biosynthesis, Glc-1P => dTDP-L-Rha (module M00793, complete in this genome)
1) D-Glucose 1-phosphate => dTDP-glucose. dTTP + D-Glucose 1-phosphate <=> Diphosphate + dTDP-glucose (R02328, EC 2.7.7.24). Catalysed by glucose-1-phosphate thymidylyltransferase: AUMI_11890.
2) dTDP-glucose => dTDP-4-oxo-6-deoxy-D-glucose. dTDP-glucose <=> dTDP-4-oxo-6-deoxy-D-glucose + H2O (R06513, EC 4.2.1.46). Catalysed by dTDP-glucose 4,6-dehydratase: AUMI_11630.
3) dTDP-4-oxo-6-deoxy-D-glucose <=> dTDP-4-dehydro-beta-L-rhamnose (R06514, EC 5.1.3.13). Catalysed by dTDP-4-dehydrorhamnose 3,5-epimerase/reductase: AUMI_11640.
4) dTDP-4-dehydro-beta-L-rhamnose => dTDP-L-rhamnose. dTDP-L-rhamnose + NADP+ <=> dTDP-4-dehydro-beta-L-rhamnose + NADPH + H+ (R02777, EC 1.1.1.133). Catalysed by dTDP-4-dehydrorhamnose 3,5-epimerase/reductase: AUMI_11640.

## Modules complete in this genome
- dTDP-L-Rha biosynthesis, Glc-1P => dTDP-L-Rha (M00793)
